Pyruvate metabolism in Campylobacter coli BFR CA 9557
Subsystem of AGORA2 Campylobacter coli BFR CA 9557, a genome-scale metabolic model of Campylobacter coli BFR CA 9557, version 2.01. It holds 10 reactions and 10 genes.

1. Acetyl-CoA:carbon-dioxide ligase (ADP-forming) (ACCOACL), EC 6.4.1.2
   Acetyl-CoA + Carboxybiotin-carboxyl-carrier protein -> Holocarboxylase (biotin covalent bound to Lys residue of apoC) + Malonyl-CoA  (cytosol)
   Genes: Campylobacter_coli_BFR_CA_9557__.RAST.CDS.443 and (Campylobacter_coli_BFR_CA_9557__.RAST.CDS.774 or Campylobacter_coli_BFR_CA_9557__.RAST.CDS.775)

2. acetate kinase (ACKr), EC 2.7.2.1
   Acetate + ATP <-> Acetyl phosphate + ADP  (cytosol)
   Genes: Campylobacter_coli_BFR_CA_9557__.RAST.CDS.977

3. phosphotransacetylase (PTAr), EC 2.3.1.8
   Acetyl-CoA + phosphate <-> Acetyl phosphate + CoA  (cytosol)
   Genes: Campylobacter_coli_BFR_CA_9557__.RAST.CDS.976

4. alcohol dehydrogenase (glycerol) (ALCD19), EC 1.1.1.1
   D-Glyceraldehyde + H+ + NADH <-> Glycerol + NAD+  (cytosol)
   Genes: Campylobacter_coli_BFR_CA_9557__.RAST.CDS.104

5. D-Lactate Dehydrogenase (LDH_D), EC 1.1.1.28
   D-lactate + NAD+ <-> H+ + NADH + Pyruvate  (cytosol)

6. Pyruvate-flavodoxin oxidoreductase (EC 1.2.7.-) (POR4), EC 1.2.7.1
   Acetyl-CoA + CO2 + Reduced ferredoxin <-> CoA + Oxidized ferredoxin + H+ + Pyruvate  (cytosol)
   Genes: Campylobacter_coli_BFR_CA_9557__.RAST.CDS.22 or Campylobacter_coli_BFR_CA_9557__.RAST.CDS.1848

7. L-Lactate dehydrogenase, irreversible (L_LACD)
   2 Ferricytochrome c + L-lactate -> 2 Ferrocytochrome C + 2 H+ + Pyruvate  (cytosol)
   Genes: Campylobacter_coli_BFR_CA_9557__.RAST.CDS.1460

8. L-Lactate dehydrogenase (ubiquinone) (L_LACD2), EC 1.1.2.3
   L-lactate + Ubiquinone-8 -> Pyruvate + Ubiquinol-8  (cytosol)
   Genes: Campylobacter_coli_BFR_CA_9557__.RAST.CDS.1460

9. L-Lactate dehydrogenase (menaquinone) (L_LACD3), EC 1.1.2.3
   L-lactate + Menaquinone 8 -> Menaquinol 8 + Pyruvate  (cytosol)
   Genes: Campylobacter_coli_BFR_CA_9557__.RAST.CDS.1460

10. Malic Enzyme (NADP) (ME2), EC 1.1.1.40
   L-malate + NADP+ -> CO2 + NADPH + Pyruvate  (cytosol)
   Genes: Campylobacter_coli_BFR_CA_9557__.RAST.CDS.1670

Genes: Campylobacter_coli_BFR_CA_9557__.RAST.CDS.443, Campylobacter_coli_BFR_CA_9557__.RAST.CDS.774, Campylobacter_coli_BFR_CA_9557__.RAST.CDS.775, Campylobacter_coli_BFR_CA_9557__.RAST.CDS.977, Campylobacter_coli_BFR_CA_9557__.RAST.CDS.104, Campylobacter_coli_BFR_CA_9557__.RAST.CDS.1460, Campylobacter_coli_BFR_CA_9557__.RAST.CDS.1670, Campylobacter_coli_BFR_CA_9557__.RAST.CDS.22, Campylobacter_coli_BFR_CA_9557__.RAST.CDS.1848, Campylobacter_coli_BFR_CA_9557__.RAST.CDS.976